Pathway: Tryptophan metabolism - Halorubrum ruber
KEGG pathway hss00380
Organism: Halorubrum ruber (Prokaryotes > Archaea > Methanobacteriota > Halorubrum)
Projected from a reference pathway through KEGG orthologs, so not all of it need apply to this organism.
Class: Metabolism > Amino acid metabolism

## Reactions
3-Hydroxy-L-kynurenine => 3-Hydroxyanthranilate. 3-Hydroxy-L-kynurenine + H2O <=> 3-Hydroxyanthranilate + L-Alanine (R02668, EC 3.7.1.3). Catalysed by kynureninase: kynU (J7656_14765).
3-Hydroxyanthranilate => Cinnavalininate. 2 3-Hydroxyanthranilate + 4 Oxygen <=> Cinnavalininate + 2 Superoxide + 2 Hydrogen peroxide + 2 H+ (R02670, EC 1.11.1.21). Catalysed by catalase-peroxidase: katG (J7656_00500).
Indole-3-acetaldehyde => Indole-3-acetate. Indole-3-acetaldehyde + NAD+ + H2O <=> Indole-3-acetate + NADH + H+ (R02678, EC 1.2.1.3). Catalysed by aldehyde dehydrogenase (NAD+): J7656_10395, J7656_10480.
(Indol-3-yl)acetamide => Indole-3-acetate. (Indol-3-yl)acetamide + H2O <=> Indole-3-acetate + Ammonia (R03096, EC 3.5.1.4). Catalysed by amidase: J7656_04470.
L-Formylkynurenine => Formylanthranilate. L-Formylkynurenine + H2O <=> Formylanthranilate + L-Alanine (R03936, EC 3.7.1.3). Catalysed by kynureninase: kynU.
L-Kynurenine => Anthranilate. L-Kynurenine + H2O <=> Anthranilate + L-Alanine (R00987, EC 3.7.1.3). Catalysed by kynureninase: kynU.
2-Oxoadipate => Glutaryl-CoA. 2-Oxoadipate + CoA + NAD+ <=> Glutaryl-CoA + CO2 + NADH + H+ (R01933, EC 1.2.1.-). Catalysed by dihydrolipoyl dehydrogenase: lpdA (J7656_00505).
Glutaryl-CoA => Crotonoyl-CoA. Glutaryl-CoA + Electron-transferring flavoprotein <=> Crotonoyl-CoA + Reduced electron-transferring flavoprotein + CO2 (R02488, EC 1.3.8.6). Catalysed by glutaryl-CoA dehydrogenase: J7656_05050.
Acetoacetyl-CoA => Acetyl-CoA. 2 Acetyl-CoA <=> CoA + Acetoacetyl-CoA (R00238, EC 2.3.1.9). Catalysed by acetyl-CoA C-acetyltransferase: J7656_01285, J7656_09105, J7656_12570.
5-Hydroxyindoleacetaldehyde => 5-Hydroxyindoleacetate. 5-Hydroxyindoleacetaldehyde + NAD+ + H2O <=> 5-Hydroxyindoleacetate + H+ + NADH (R04903, EC 1.2.1.3). Catalysed by aldehyde dehydrogenase (NAD+): J7656_10395, J7656_10480.
